Riboflavin biosynthesis in Winogradskyella thalassocola

Class: Cofactor biosynthesis. Proteins placed by automatic annotation (unreviewed entries).

Sub-pathway: 2-hydroxy-3-oxobutyl phosphate from D-ribulose 5-phosphate
Step 1 of 1: 3,4-dihydroxy-2-butanone-4-phosphate synthase (EC 4.1.99.12). Genes: ribB (SAMN04489796_102360, A0A1G8BLV5)
  D-ribulose 5-phosphate = (2S)-2-hydroxy-3-oxobutyl phosphate + formate + H(+) [RHEA:18457]

Sub-pathway: 5-amino-6-(D-ribitylamino)uracil from GTP
Step 2 of 4: diaminohydroxyphosphoribosylaminopyrimidine deaminase (EC 3.5.4.26); 5-amino-6-(5-phosphoribosylamino)uracil reductase (EC 1.1.1.193). Genes: SAMN04489796_10829 (A0A1G8INF6)
  2,5-diamino-6-hydroxy-4-(5-phosphoribosylamino)-pyrimidine + H2O + H(+) = 5-amino-6-(5-phospho-D-ribosylamino)uracil + NH4(+) [RHEA:21868]
  5-amino-6-(5-phospho-D-ribitylamino)uracil + NADP(+) = 5-amino-6-(5-phospho-D-ribosylamino)uracil + NADPH + H(+) [RHEA:17845]

Sub-pathway: riboflavin from 2-hydroxy-3-oxobutyl phosphate and 5-amino-6-(D-ribitylamino)uracil
Step 1 of 2: 6,7-dimethyl-8-ribityllumazine synthase (EC 2.5.1.78). Genes: ribH (SAMN04489796_10577, A0A1G8G349)
  (2S)-2-hydroxy-3-oxobutyl phosphate + 5-amino-6-(D-ribitylamino)uracil = 6,7-dimethyl-8-(1-D-ribityl)lumazine + phosphate + 2 H2O + H(+) [RHEA:26152]
